A KEGG organism pathway
Organism: Thiomicrorhabdus xiamenensis (Prokaryotes > Bacteria > other Gammaproteobacteria > Thiomicrorhabdus)
Derived from the reference map by orthology, which does not show that the pathway is active here.

[Reactions]
beta-Alanine => Pantothenate. ATP + (R)-Pantoate + beta-Alanine <=> AMP + Diphosphate + Pantothenate (R02473, EC 6.3.2.1). Catalysed by pantoate--beta-alanine ligase: HQN79_08545.
L-Aspartate => beta-Alanine. L-Aspartate <=> beta-Alanine + CO2 (R00489, EC 4.1.1.11). Catalysed by aspartate 1-decarboxylase: HQN79_08530.

The pathway described above: beta-Alanine metabolism - Thiomicrorhabdus xiamenensis
KEGG pathway txa00410
Class: Metabolism > Metabolism of other amino acids
